Organism: Actinomadura meyerae. Proteins placed by automatic annotation (unreviewed entries).

Sub-pathway: N-formimidoyl-L-glutamate from L-histidine
Step 1 of 3: histidine ammonia-lyase (EC 4.3.1.3). Genes: SAMN05443665_1023114 (A0A239LR32)
  L-histidine = trans-urocanate + NH4(+) [RHEA:21232]
Step 2 of 3: urocanate hydratase (EC 4.2.1.49). Genes: hutU (SAMN05443665_1023115, A0A239LP83)
  4-imidazolone-5-propanoate = trans-urocanate + H2O [RHEA:13101]
Step 3 of 3: imidazolonepropionase (EC 3.5.2.7). Genes: hutI (SAMN05443665_1023118, A0A239LRI3)
  4-imidazolone-5-propanoate + H2O = N-formimidoyl-L-glutamate [RHEA:23660]

Pathway: L-histidine degradation into L-glutamate (amino-acid degradation) in Actinomadura meyerae.
